Organism: Phocaeicola coprophilus DSM 18228 = JCM 13818. Proteins placed by automatic annotation (unreviewed entries).

Sub-pathway: S-adenosyl-L-methionine from L-methionine
Step 1 of 1: methionine adenosyltransferase (EC 2.5.1.6). Genes: metK (BACCOPRO_00189, S0F852)
  L-methionine + ATP + H2O = S-adenosyl-L-methionine + phosphate + diphosphate [RHEA:21080]

Pathway: S-adenosyl-L-methionine biosynthesis (amino-acid biosynthesis) in Phocaeicola coprophilus DSM 18228 = JCM 13818.
